Phenylacetate degradation in Chlorobium phaeobacteroides DSM 266

Class: Aromatic compound metabolism. Proteins placed by automatic annotation (unreviewed entries).

Member: phenylacetate--CoA ligase (EC 6.2.1.30). Genes: Cpha266_1968 (A1BHV4)
  2-phenylacetate + ATP + CoA = phenylacetyl-CoA + AMP + diphosphate [RHEA:20956]
